One subsystem of EMBL GEMs Orrella dioscoreae, a genome-scale metabolic model of Orrella dioscoreae: 189 reactions and 26 genes (part 2 of 2).
The model file names no subsystems; reactions are grouped by the subsystem or pathway that their identifiers have in BiGG, VMH, KEGG or MetaCyc, so a group may be only a fragment of its pathway.

101. Glycerophosphodiester phosphodiesterase (Glycerophosphoethanolamine), EC 3.1.4.46
   Sn-Glycero-3-phosphoethanolamine + H2O => Ethanolamine + Glycerol 3-phosphate + H+  (cytosol)
   Genes: WP_067750992.1 or WP_067751211.1

102. Lysophospholipase L2 (2-acylglycerophosphoethanolamine, n-C18:0), EC 3.1.1.5
   2-Acyl-sn-glycero-3-phosphoethanolamine (n-C18:0) + H2O => Sn-Glycero-3-phosphoethanolamine + H+ + Octadecanoate (n-C18:0)  (cytosol)
   Genes: WP_082985453.1

103. Lysophospholipase L2 (2-acylglycerophosphoethanolamine, n-C18:1)
   2-Acyl-sn-glycero-3-phosphoethanolamine (n-C18:1) + H2O => Sn-Glycero-3-phosphoethanolamine + H+ + Octadecenoate (n-C18:1)  (cytosol)

104. Lysophospholipase L2 (2-acylglycerophosphoglycerol, n-C18:1)
   2-Acyl-sn-glycero-3-phosphoglycerol (n-C18:1) + H2O => Glycerophosphoglycerol + H+ + Octadecenoate (n-C18:1)  (cytosol)

105. Glycerophosphodiester phosphodiesterase (Glycerophosphoglycerol), EC 3.1.4.46
   Glycerophosphoglycerol + H2O => Glycerol + Glycerol 3-phosphate + H+  (cytosol)
   Genes: WP_067750992.1 or WP_067751211.1

106. Phosphatidylglycerol phosphate phosphatase (periplasm, n-C14:0), EC 3.1.3.27
   H2O + Phosphatidylglycerophosphate (didodecanoyl, n-C12:0) => Phosphatidylglycerol (didodecanoyl, n-C12:0) + Phosphate  (periplasm)
   Genes: WP_067749813.1

107. Cardiolipin synthase (periplasmic, n-C12:0)
   2 Phosphatidylglycerol (didodecanoyl, n-C12:0) <=> Cardiolipin (tetradodecanoyl, n-C12:0) + Glycerol  (periplasm)
   Genes: WP_067749663.1 or WP_067753428.1 or WP_082985298.1 or WP_082985391.1

108. Cardiolipin hydrolase (periplasm, n-C12:0)
   Cardiolipin (tetradodecanoyl, n-C12:0) + H2O => H+ + 1,2-didodecanoyl-sn-glycerol 3-phosphate + Phosphatidylglycerol (didodecanoyl, n-C12:0)  (periplasm)

109. Phospholipase A1 (phosphatidate, n-C12:0) (periplasm), EC 3.1.1.32
   H2O + 1,2-didodecanoyl-sn-glycerol 3-phosphate => 2-dodecanoyl-sn-glycerol 3-phosphate + Dodecanoate (n-C12:0)  (periplasm)
   Genes: WP_067753714.1

110. Phospholipase A2 (phosphatidate, n-C12:0) (periplasm), EC 3.1.1.4
   H2O + 1,2-didodecanoyl-sn-glycerol 3-phosphate => 1-dodecanoyl-sn-glycerol 3-phosphate + Dodecanoate (n-C12:0) + H+  (periplasm)
   Genes: WP_067753714.1

111. Lysophospholipase L1 (2-acylglycerophosphotidate, n-C12:0) (periplasm), EC 3.1.1.5
   1-dodecanoyl-sn-glycerol 3-phosphate + H2O => Dodecanoate (n-C12:0) + Glycerol 3-phosphate + H+  (periplasm)
   Genes: WP_067750987.1

112. Phospholipase A1 (phosphatidylglycerol, n-C12:0) (periplasm)
   H2O + Phosphatidylglycerol (didodecanoyl, n-C12:0) => 2-Acyl-sn-glycero-3-phosphoglycerol (n-C12:0) + Dodecanoate (n-C12:0) + H+  (periplasm)
   Genes: WP_067753714.1

113. Phospholipase A2 (phosphatidylglycerol, n-C12:0) (periplasm)
   H2O + Phosphatidylglycerol (didodecanoyl, n-C12:0) => 1-Acyl-sn-glycero-3-phosphoglycerol (n-C12:0) + Dodecanoate (n-C12:0) + H+  (periplasm)
   Genes: WP_067753714.1

114. Lysophospholipase L1 (2-acylglycerophosphoglycerol, n-C12:0) (periplasm)
   1-Acyl-sn-glycero-3-phosphoglycerol (n-C12:0) + H2O => Dodecanoate (n-C12:0) + Glycerophosphoglycerol + H+  (periplasm)
   Genes: WP_067750987.1

115. Cardiolipin synthase (periplasmic, n-C14:0)
   2 Phosphatidylglycerol (ditetradecanoyl, n-C14:0) <=> Cardiolipin (tetratetradecanoyl, n-C14:0) + Glycerol  (periplasm)
   Genes: WP_067749663.1 or WP_067753428.1 or WP_082985298.1 or WP_082985391.1

116. Cardiolipin hydrolase (periplasm, n-C14:0)
   Cardiolipin (tetratetradecanoyl, n-C14:0) + H2O => H+ + 1,2-ditetradecanoyl-sn-glycerol 3-phosphate + Phosphatidylglycerol (ditetradecanoyl, n-C14:0)  (periplasm)

117. Phospholipase A1 (phosphatidate, n-C14:0) (periplasm), EC 3.1.1.32
   H2O + 1,2-ditetradecanoyl-sn-glycerol 3-phosphate => 2-tetradecanoyl-sn-glycerol 3-phosphate + Tetradecanoate (n-C14:0)  (periplasm)
   Genes: WP_067753714.1

118. Phospholipase A2 (phosphatidate, n-C14:0) (periplasm), EC 3.1.1.4
   H2O + 1,2-ditetradecanoyl-sn-glycerol 3-phosphate => 1-tetradecanoyl-sn-glycerol 3-phosphate + H+ + Tetradecanoate (n-C14:0)  (periplasm)
   Genes: WP_067753714.1

119. Lysophospholipase L1 (2-acylglycerophosphotidate, n-C14:0) (periplasm), EC 3.1.1.5
   1-tetradecanoyl-sn-glycerol 3-phosphate + H2O => Glycerol 3-phosphate + H+ + Tetradecanoate (n-C14:0)  (periplasm)
   Genes: WP_067750987.1

120. Phospholipase A1 (phosphatidylglycerol, n-C14:0) (periplasm)
   H2O + Phosphatidylglycerol (ditetradecanoyl, n-C14:0) => 2-Acyl-sn-glycero-3-phosphoglycerol (n-C14:0) + H+ + Tetradecanoate (n-C14:0)  (periplasm)
   Genes: WP_067753714.1

121. Phospholipase A2 (phosphatidylglycerol, n-C14:0) (periplasm)
   H2O + Phosphatidylglycerol (ditetradecanoyl, n-C14:0) => 1-Acyl-sn-glycero-3-phosphoglycerol (n-C14:0) + H+ + Tetradecanoate (n-C14:0)  (periplasm)
   Genes: WP_067753714.1

122. Lysophospholipase L1 (2-acylglycerophosphoglycerol, n-C14:0) (periplasm)
   1-Acyl-sn-glycero-3-phosphoglycerol (n-C14:0) + H2O => Glycerophosphoglycerol + H+ + Tetradecanoate (n-C14:0)  (periplasm)
   Genes: WP_067750987.1

123. Cardiolipin synthase (periplasmic, n-C14:1)
   2 Phosphatidylglycerol (ditetradec-7-enoyl, n-C14:1) <=> Cardiolipin (tetratetradec-7-enoyl, n-C14:1) + Glycerol  (periplasm)
   Genes: WP_067749663.1 or WP_067753428.1 or WP_082985298.1 or WP_082985391.1

124. Cardiolipin hydrolase (periplasm, n-C14:1)
   Cardiolipin (tetratetradec-7-enoyl, n-C14:1) + H2O => H+ + 1,2-ditetradec-7-enoyl-sn-glycerol 3-phosphate + Phosphatidylglycerol (ditetradec-7-enoyl, n-C14:1)  (periplasm)

125. Phospholipase A1 (phosphatidate, n-C14:1) (periplasm), EC 3.1.1.32
   H2O + 1,2-ditetradec-7-enoyl-sn-glycerol 3-phosphate => 2-tetradec-7-enoyl-sn-glycerol 3-phosphate + Tetradecenoate (n-C14:1)  (periplasm)
   Genes: WP_067753714.1

126. Phospholipase A2 (phosphatidate, n-C14:1) (periplasm), EC 3.1.1.4
   H2O + 1,2-ditetradec-7-enoyl-sn-glycerol 3-phosphate => 1-tetradec-7-enoyl-sn-glycerol 3-phosphate + H+ + Tetradecenoate (n-C14:1)  (periplasm)
   Genes: WP_067753714.1

127. Lysophospholipase L1 (2-acylglycerophosphotidate, n-C14:1) (periplasm), EC 3.1.1.5
   1-tetradec-7-enoyl-sn-glycerol 3-phosphate + H2O => Glycerol 3-phosphate + H+ + Tetradecenoate (n-C14:1)  (periplasm)
   Genes: WP_067750987.1

128. Phospholipase A1 (phosphatidylglycerol, n-C14:1) (periplasm)
   H2O + Phosphatidylglycerol (ditetradec-7-enoyl, n-C14:1) => 2-Acyl-sn-glycero-3-phosphoglycerol (n-C14:1) + H+ + Tetradecenoate (n-C14:1)  (periplasm)
   Genes: WP_067753714.1

129. Phospholipase A2 (phosphatidylglycerol, n-C14:1) (periplasm)
   H2O + Phosphatidylglycerol (ditetradec-7-enoyl, n-C14:1) => 1-Acyl-sn-glycero-3-phosphoglycerol (n-C14:1) + H+ + Tetradecenoate (n-C14:1)  (periplasm)
   Genes: WP_067753714.1

130. Lysophospholipase L1 (2-acylglycerophosphoglycerol, n-C14:1) (periplasm)
   1-Acyl-sn-glycero-3-phosphoglycerol (n-C14:1) + H2O => Glycerophosphoglycerol + H+ + Tetradecenoate (n-C14:1)  (periplasm)
   Genes: WP_067750987.1

131. Cardiolipin synthase (periplasmic, n-C16:0)
   2 Phosphatidylglycerol (dihexadecanoyl, n-C16:0) <=> Cardiolipin (tetrahexadecanoyl, n-C16:0) + Glycerol  (periplasm)
   Genes: WP_067749663.1 or WP_067753428.1 or WP_082985298.1 or WP_082985391.1

132. Cardiolipin hydrolase (periplasm, n-C16:0)
   Cardiolipin (tetrahexadecanoyl, n-C16:0) + H2O => H+ + 1,2-dihexadecanoyl-sn-glycerol 3-phosphate + Phosphatidylglycerol (dihexadecanoyl, n-C16:0)  (periplasm)

133. Phospholipase A1 (phosphatidate, n-C16:0) (periplasm), EC 3.1.1.32
   H2O + 1,2-dihexadecanoyl-sn-glycerol 3-phosphate => 2-hexadecanoyl-sn-glycerol 3-phosphate + Hexadecanoate (n-C16:0)  (periplasm)
   Genes: WP_067753714.1

134. Phospholipase A2 (phosphatidate, n-C16:0) (periplasm), EC 3.1.1.4
   H2O + 1,2-dihexadecanoyl-sn-glycerol 3-phosphate => 1-hexadecanoyl-sn-glycerol 3-phosphate + H+ + Hexadecanoate (n-C16:0)  (periplasm)
   Genes: WP_067753714.1

135. Lysophospholipase L1 (2-acylglycerophosphotidate, n-C16:0) (periplasm), EC 3.1.1.5
   1-hexadecanoyl-sn-glycerol 3-phosphate + H2O => Glycerol 3-phosphate + H+ + Hexadecanoate (n-C16:0)  (periplasm)
   Genes: WP_067750987.1

136. Phospholipase A1 (phosphatidylglycerol, n-C16:0) (periplasm)
   H2O + Phosphatidylglycerol (dihexadecanoyl, n-C16:0) => 2-Acyl-sn-glycero-3-phosphoglycerol (n-C16:0) + H+ + Hexadecanoate (n-C16:0)  (periplasm)
   Genes: WP_067753714.1

137. Phospholipase A2 (phosphatidylglycerol, n-C16:0) (periplasm)
   H2O + Phosphatidylglycerol (dihexadecanoyl, n-C16:0) => 1-Acyl-sn-glycero-3-phosphoglycerol (n-C16:0) + H+ + Hexadecanoate (n-C16:0)  (periplasm)
   Genes: WP_067753714.1

138. Lysophospholipase L1 (2-acylglycerophosphoglycerol, n-C16:0) (periplasm)
   1-Acyl-sn-glycero-3-phosphoglycerol (n-C16:0) + H2O => Glycerophosphoglycerol + H+ + Hexadecanoate (n-C16:0)  (periplasm)
   Genes: WP_067750987.1

139. Cardiolipin synthase (periplasmic, n-C16:1)
   2 Phosphatidylglycerol (dihexadec-9-enoyl, n-C16:1) <=> Cardiolipin (tetrahexadec-9-enoyl, n-C16:1) + Glycerol  (periplasm)
   Genes: WP_067749663.1 or WP_067753428.1 or WP_082985298.1 or WP_082985391.1

140. Cardiolipin hydrolase (periplasm, n-C16:1)
   Cardiolipin (tetrahexadec-9-enoyl, n-C16:1) + H2O => H+ + 1,2-dihexadec-9-enoyl-sn-glycerol 3-phosphate + Phosphatidylglycerol (dihexadec-9-enoyl, n-C16:1)  (periplasm)

141. Phospholipase A1 (phosphatidate, n-C16:1) (periplasm)
   H2O + 1,2-dihexadec-9-enoyl-sn-glycerol 3-phosphate => 2-hexadec-9-enoyl-sn-glycerol 3-phosphate + Hexadecenoate (n-C16:1)  (periplasm)
   Genes: WP_067753714.1

142. Phospholipase A2 (phosphatidate, n-C16:1) (periplasm)
   H2O + 1,2-dihexadec-9-enoyl-sn-glycerol 3-phosphate => 1-hexadec-9-enoyl-sn-glycerol 3-phosphate + H+ + Hexadecenoate (n-C16:1)  (periplasm)
   Genes: WP_067753714.1

143. Lysophospholipase L1 (2-acylglycerophosphotidate, n-C16:1) (periplasm)
   1-hexadec-9-enoyl-sn-glycerol 3-phosphate + H2O => Glycerol 3-phosphate + H+ + Hexadecenoate (n-C16:1)  (periplasm)
   Genes: WP_067750987.1

144. Phospholipase A1 (phosphatidylglycerol, n-C16:1) (periplasm)
   H2O + Phosphatidylglycerol (dihexadec-9-enoyl, n-C16:1) => 2-Acyl-sn-glycero-3-phosphoglycerol (n-C16:1) + H+ + Hexadecenoate (n-C16:1)  (periplasm)
   Genes: WP_067753714.1

145. Phospholipase A2 (phosphatidylglycerol, n-C16:1) (periplasm)
   H2O + Phosphatidylglycerol (dihexadec-9-enoyl, n-C16:1) => 1-Acyl-sn-glycero-3-phosphoglycerol (n-C16:1) + H+ + Hexadecenoate (n-C16:1)  (periplasm)
   Genes: WP_067753714.1

146. Lysophospholipase L1 (2-acylglycerophosphoglycerol, n-C16:1) (periplasm)
   1-Acyl-sn-glycero-3-phosphoglycerol (n-C16:1) + H2O => Glycerophosphoglycerol + H+ + Hexadecenoate (n-C16:1)  (periplasm)
   Genes: WP_067750987.1

147. Cardiolipin synthase (periplasmic, n-C18:0)
   2 Phosphatidylglycerol (dioctadecanoyl, n-C18:0) <=> Cardiolipin (tetraoctadecanoyl, n-C18:0) + Glycerol  (periplasm)
   Genes: WP_067749663.1 or WP_067753428.1 or WP_082985298.1 or WP_082985391.1

148. Cardiolipin hydrolase (periplasm, n-C18:0)
   Cardiolipin (tetraoctadecanoyl, n-C18:0) + H2O => H+ + 1,2-dioctadecanoyl-sn-glycerol 3-phosphate + Phosphatidylglycerol (dioctadecanoyl, n-C18:0)  (periplasm)

149. Phospholipase A1 (phosphatidate, n-C18:0) (periplasm), EC 3.1.1.32
   H2O + 1,2-dioctadecanoyl-sn-glycerol 3-phosphate => 2-octadecanoyl-sn-glycerol 3-phosphate + Octadecanoate (n-C18:0)  (periplasm)
   Genes: WP_067753714.1

150. Phospholipase A2 (phosphatidate, n-C18:0) (periplasm), EC 3.1.1.4
   H2O + 1,2-dioctadecanoyl-sn-glycerol 3-phosphate => 1-octadecanoyl-sn-glycerol 3-phosphate + H+ + Octadecanoate (n-C18:0)  (periplasm)
   Genes: WP_067753714.1

151. Lysophospholipase L1 (2-acylglycerophosphotidate, n-C18:0) (periplasm), EC 3.1.1.5
   1-octadecanoyl-sn-glycerol 3-phosphate + H2O => Glycerol 3-phosphate + H+ + Octadecanoate (n-C18:0)  (periplasm)
   Genes: WP_067750987.1

152. Phospholipase A1 (phosphatidylglycerol, n-C18:0) (periplasm)
   H2O + Phosphatidylglycerol (dioctadecanoyl, n-C18:0) => 2-Acyl-sn-glycero-3-phosphoglycerol (n-C18:0) + H+ + Octadecanoate (n-C18:0)  (periplasm)
   Genes: WP_067753714.1

153. Phospholipase A2 (phosphatidylglycerol, n-C18:0) (periplasm)
   H2O + Phosphatidylglycerol (dioctadecanoyl, n-C18:0) => 1-Acyl-sn-glycero-3-phosphoglycerol (n-C18:0) + H+ + Octadecanoate (n-C18:0)  (periplasm)
   Genes: WP_067753714.1

154. Lysophospholipase L1 (2-acylglycerophosphoglycerol, n-C18:0) (periplasm)
   1-Acyl-sn-glycero-3-phosphoglycerol (n-C18:0) + H2O => Glycerophosphoglycerol + H+ + Octadecanoate (n-C18:0)  (periplasm)
   Genes: WP_067750987.1

155. Cardiolipin synthase (periplasmic, n-C18:1)
   2 Phosphatidylglycerol (dioctadec-11-enoyl, n-C18:1) <=> Cardiolipin (tetraoctadec-11-enoyl, n-C18:1) + Glycerol  (periplasm)
   Genes: WP_067749663.1 or WP_067753428.1 or WP_082985298.1 or WP_082985391.1

156. Cardiolipin hydrolase (periplasm, n-C18:1)
   Cardiolipin (tetraoctadec-11-enoyl, n-C18:1) + H2O => H+ + 1,2-dioctadec-11-enoyl-sn-glycerol 3-phosphate + Phosphatidylglycerol (dioctadec-11-enoyl, n-C18:1)  (periplasm)

157. Phospholipase A1 (phosphatidate, n-C18:1) (periplasm)
   H2O + 1,2-dioctadec-11-enoyl-sn-glycerol 3-phosphate => 2-octadec-11-enoyl-sn-glycerol 3-phosphate + Octadecenoate (n-C18:1)  (periplasm)
   Genes: WP_067753714.1

158. Phospholipase A2 (phosphatidate, n-C18:1) (periplasm)
   H2O + 1,2-dioctadec-11-enoyl-sn-glycerol 3-phosphate => 1-octadec-11-enoyl-sn-glycerol 3-phosphate + H+ + Octadecenoate (n-C18:1)  (periplasm)
   Genes: WP_067753714.1

159. Lysophospholipase L1 (2-acylglycerophosphotidate, n-C18:1) (periplasm)
   1-octadec-11-enoyl-sn-glycerol 3-phosphate + H2O => Glycerol 3-phosphate + H+ + Octadecenoate (n-C18:1)  (periplasm)
   Genes: WP_067750987.1

160. Phospholipase A1 (phosphatidylglycerol, n-C18:1) (periplasm)
   H2O + Phosphatidylglycerol (dioctadec-11-enoyl, n-C18:1) => 2-Acyl-sn-glycero-3-phosphoglycerol (n-C18:1) + H+ + Octadecenoate (n-C18:1)  (periplasm)
   Genes: WP_067753714.1

161. Phospholipase A2 (phosphatidylglycerol, n-C18:1) (periplasm)
   H2O + Phosphatidylglycerol (dioctadec-11-enoyl, n-C18:1) => 1-Acyl-sn-glycero-3-phosphoglycerol (n-C18:1) + H+ + Octadecenoate (n-C18:1)  (periplasm)
   Genes: WP_067753714.1

162. Lysophospholipase L1 (2-acylglycerophosphoglycerol, n-C18:1) (periplasm)
   1-Acyl-sn-glycero-3-phosphoglycerol (n-C18:1) + H2O => Glycerophosphoglycerol + H+ + Octadecenoate (n-C18:1)  (periplasm)
   Genes: WP_067750987.1

163. Phosphatidylglycerol phosphate phosphatase (periplasm, n-C14:0)
   H2O + Phosphatidylglycerophosphate (ditetradecanoyl, n-C14:0) => Phosphatidylglycerol (ditetradecanoyl, n-C14:0) + Phosphate  (periplasm)

164. Phosphatidylglycerol phosphate phosphatase (periplasm, n-C14:1)
   H2O + Phosphatidylglycerophosphate (ditetradec-7-enoyl, n-C14:1) => Phosphatidylglycerol (ditetradec-7-enoyl, n-C14:1) + Phosphate  (periplasm)

165. Phosphatidylglycerol phosphate phosphatase (periplasm, n-C16:0), EC 3.1.3.27
   H2O + Phosphatidylglycerophosphate (dihexadecanoyl, n-C16:0) => Phosphatidylglycerol (dihexadecanoyl, n-C16:0) + Phosphate  (periplasm)
   Genes: WP_067749813.1

166. Phosphatidylglycerol phosphate phosphatase (periplasm, n-C16:1), EC 3.1.3.27
   H2O + Phosphatidylglycerophosphate (dihexadec-9-enoyl, n-C16:1) => Phosphatidylglycerol (dihexadec-9-enoyl, n-C16:1) + Phosphate  (periplasm)
   Genes: WP_067749813.1

167. Phosphatidylglycerol phosphate phosphatase (periplasm, n-C18:0), EC 3.1.3.27
   H2O + Phosphatidylglycerophosphate (dioctadecanoyl, n-C18:0) => Phosphatidylglycerol (dioctadecanoyl, n-C18:0) + Phosphate  (periplasm)
   Genes: WP_067749813.1

168. Phosphatidylglycerol phosphate phosphatase (periplasm, n-C18:1), EC 3.1.3.27
   H2O + Phosphatidylglycerophosphate (dioctadec-11-enoyl, n-C18:1) => Phosphatidylglycerol (dioctadec-11-enoyl, n-C18:1) + Phosphate  (periplasm)
   Genes: WP_067749813.1

169. Phospholipase A1 (phosphatidylethanolamine, n-C12:0) (periplasm)
   H2O + Phosphatidylethanolamine (didodecanoyl, n-C12:0) => 2-Acyl-sn-glycero-3-phosphoethanolamine (n-C12:0) + Dodecanoate (n-C12:0) + H+  (periplasm)
   Genes: WP_067753714.1

170. Phospholipase A1 (phosphatidylethanolamine, n-C14:0) (periplasm)
   H2O + Phosphatidylethanolamine (ditetradecanoyl, n-C14:0) => 2-Acyl-sn-glycero-3-phosphoethanolamine (n-C14:0) + H+ + Tetradecanoate (n-C14:0)  (periplasm)
   Genes: WP_067753714.1

171. Phospholipase A1 (phosphatidylethanolamine, n-C14:1) (periplasm)
   H2O + Phosphatidylethanolamine (ditetradec-7-enoyl, n-C14:1) => 2-Acyl-sn-glycero-3-phosphoethanolamine (n-C14:1) + H+ + Tetradecenoate (n-C14:1)  (periplasm)
   Genes: WP_067753714.1

172. Phospholipase A1 (phosphatidylethanolamine, n-C16:0) (periplasm), EC 3.1.1.32
   H2O + Phosphatidylethanolamine (dihexadecanoyl, n-C16:0) => 2-Acyl-sn-glycero-3-phosphoethanolamine (n-C16:0) + H+ + Hexadecanoate (n-C16:0)  (periplasm)
   Genes: WP_067753714.1

173. Phospholipase A1 (phosphatidylethanolamine, n-C16:1) (periplasm)
   H2O + Phosphatidylethanolamine (dihexadec-9enoyl, n-C16:1) => 2-Acyl-sn-glycero-3-phosphoethanolamine (n-C16:1) + H+ + Hexadecenoate (n-C16:1)  (periplasm)
   Genes: WP_067753714.1

174. Phospholipase A1 (phosphatidylethanolamine, n-C18:0) (periplasm), EC 3.1.1.32
   H2O + Phosphatidylethanolamine (dioctadecanoyl, n-C18:0) => 2-Acyl-sn-glycero-3-phosphoethanolamine (n-C18:0) + H+ + Octadecanoate (n-C18:0)  (periplasm)
   Genes: WP_067753714.1

175. Phospholipase A1 (phosphatidylethanolamine, n-C18:1) (periplasm)
   H2O + Phosphatidylethanolamine (dioctadec-11-enoyl, n-C18:1) => 2-Acyl-sn-glycero-3-phosphoethanolamine (n-C18:1) + H+ + Octadecenoate (n-C18:1)  (periplasm)
   Genes: WP_067753714.1

176. Phospholipase A2 (phosphatidylethanolamine, n-C12:0) (periplasm)
   H2O + Phosphatidylethanolamine (didodecanoyl, n-C12:0) => 1-Acyl-sn-glycero-3-phosphoethanolamine (n-C12:0) + Dodecanoate (n-C12:0) + H+  (periplasm)
   Genes: WP_067753714.1

177. Lysophospholipase L1 (2-acylglycerophosphoethanolamine, n-C12:0) (periplasm)
   1-Acyl-sn-glycero-3-phosphoethanolamine (n-C12:0) + H2O => Dodecanoate (n-C12:0) + Sn-Glycero-3-phosphoethanolamine + H+  (periplasm)
   Genes: WP_067750987.1

178. Phospholipase A2 (phosphatidylethanolamine, n-C14:0) (periplasm)
   H2O + Phosphatidylethanolamine (ditetradecanoyl, n-C14:0) => 1-Acyl-sn-glycero-3-phosphoethanolamine (n-C14:0) + H+ + Tetradecanoate (n-C14:0)  (periplasm)
   Genes: WP_067753714.1

179. Lysophospholipase L1 (2-acylglycerophosphoethanolamine, n-C14:0) (periplasm)
   1-Acyl-sn-glycero-3-phosphoethanolamine (n-C14:0) + H2O => Sn-Glycero-3-phosphoethanolamine + H+ + Tetradecanoate (n-C14:0)  (periplasm)
   Genes: WP_067750987.1

180. Phospholipase A2 (phosphatidylethanolamine, n-C14:1) (periplasm)
   H2O + Phosphatidylethanolamine (ditetradec-7-enoyl, n-C14:1) => 1-Acyl-sn-glycero-3-phosphoethanolamine (n-C14:1) + H+ + Tetradecenoate (n-C14:1)  (periplasm)
   Genes: WP_067753714.1

181. Lysophospholipase L1 (2-acylglycerophosphoethanolamine, n-C14:1) (periplasm)
   1-Acyl-sn-glycero-3-phosphoethanolamine (n-C14:1) + H2O => Sn-Glycero-3-phosphoethanolamine + H+ + Tetradecenoate (n-C14:1)  (periplasm)
   Genes: WP_067750987.1

182. Phospholipase A2 (phosphatidylethanolamine, n-C16:0) (periplasm)
   H2O + Phosphatidylethanolamine (dihexadecanoyl, n-C16:0) => 1-Acyl-sn-glycero-3-phosphoethanolamine (n-C16:0) + H+ + Hexadecanoate (n-C16:0)  (periplasm)
   Genes: WP_067753714.1

183. Lysophospholipase L1 (2-acylglycerophosphoethanolamine, n-C16:0) (periplasm)
   1-Acyl-sn-glycero-3-phosphoethanolamine (n-C16:0) + H2O => Sn-Glycero-3-phosphoethanolamine + H+ + Hexadecanoate (n-C16:0)  (periplasm)
   Genes: WP_067750987.1

184. Phospholipase A2 (phosphatidylethanolamine, n-C16:1) (periplasm)
   H2O + Phosphatidylethanolamine (dihexadec-9enoyl, n-C16:1) => 1-Acyl-sn-glycero-3-phosphoethanolamine (n-C16:1) + H+ + Hexadecenoate (n-C16:1)  (periplasm)
   Genes: WP_067753714.1

185. Lysophospholipase L1 (2-acylglycerophosphoethanolamine, n-C16:1) (periplasm)
   1-Acyl-sn-glycero-3-phosphoethanolamine (n-C16:1) + H2O => Sn-Glycero-3-phosphoethanolamine + H+ + Hexadecenoate (n-C16:1)  (periplasm)
   Genes: WP_067750987.1

186. Phospholipase A2 (phosphatidylethanolamine, n-C18:0) (periplasm)
   H2O + Phosphatidylethanolamine (dioctadecanoyl, n-C18:0) => 1-Acyl-sn-glycero-3-phosphoethanolamine (n-C18:0) + H+ + Octadecanoate (n-C18:0)  (periplasm)
   Genes: WP_067753714.1

187. Lysophospholipase L1 (2-acylglycerophosphoethanolamine, n-C18:0) (periplasm)
   1-Acyl-sn-glycero-3-phosphoethanolamine (n-C18:0) + H2O => Sn-Glycero-3-phosphoethanolamine + H+ + Octadecanoate (n-C18:0)  (periplasm)
   Genes: WP_067750987.1

188. Phospholipase A2 (phosphatidylethanolamine, n-C18:1) (periplasm)
   H2O + Phosphatidylethanolamine (dioctadec-11-enoyl, n-C18:1) => 1-Acyl-sn-glycero-3-phosphoethanolamine (n-C18:1) + H+ + Octadecenoate (n-C18:1)  (periplasm)
   Genes: WP_067753714.1

189. Lysophospholipase L1 (2-acylglycerophosphoethanolamine, n-C18:1) (periplasm)
   1-Acyl-sn-glycero-3-phosphoethanolamine (n-C18:1) + H2O => Sn-Glycero-3-phosphoethanolamine + H+ + Octadecenoate (n-C18:1)  (periplasm)
   Genes: WP_067750987.1

Subsystem: Glycerophospholipid metabolism